NAD(+) biosynthesis in Dialister hominis

Class: Cofactor biosynthesis. Proteins placed by automatic annotation (unreviewed entries).

Sub-pathway: nicotinate D-ribonucleotide from nicotinate
Step 1 of 1: nicotinate phosphoribosyltransferase (EC 6.3.4.21). Genes: Dia5BBH33_01310 (A0A8D4UTA7)
  5-phospho-alpha-D-ribose 1-diphosphate + nicotinate + ATP + H2O = nicotinate beta-D-ribonucleotide + ADP + phosphate + diphosphate [RHEA:36163]

Sub-pathway: deamido-NAD(+) from nicotinate D-ribonucleotide
Step 1 of 1: nicotinate-nucleotide adenylyltransferase (EC 2.7.7.18). Genes: nadD (Dia5BBH33_08440, A0A8D5A4G9)
  nicotinate beta-D-ribonucleotide + ATP + H(+) = deamido-NAD(+) + diphosphate [RHEA:22860]

Sub-pathway: NAD(+) from deamido-NAD(+) (L-Gln route)
Step 1 of 1: NAD(+) synthase (glutamine-hydrolyzing) (EC 6.3.5.1). Genes: Dia5BBH33_02440 (A0A8D5A3S9)
  deamido-NAD(+) + L-glutamine + ATP + H2O = L-glutamate + AMP + diphosphate + NAD(+) + H(+) [RHEA:24384]
